One subsystem of AGORA2 Brevibacillus borstelensis AK1, a genome-scale metabolic model of Brevibacillus borstelensis AK1, version 2.01: 150 reactions and 36 genes (part 2 of 2).

reaction | equation | compartment | EC | gene rule | PMID
enoyl-[acyl-carrier-protein] reductase (NADPH) (n-C12:0) | H+ + NADPH + trans-Dodec-2-enoyl-[acyl-carrier protein] => Dodecanoyl-ACP (n-C12:0ACP) + NADP+ | cytosol | 1.3.1.10 | g.31926.CDS.4579 | -
enoyl-[acyl-carrier-protein] reductase (NADH) (n-C12:1) | H+ + NADH + trans-3-cis-5-dodecenoyl-[acyl-carrier protein] => cis-dodec-5-enoyl-[acyl-carrier protein] (n-C12:1) + NAD+ | cytosol | 1.3.1.9 | - | -
3-oxoacyl-[acyl-carrier-protein] synthase (n-C14:1) | cis-dodec-5-enoyl-[acyl-carrier protein] (n-C12:1) + H+ + Malonyl-[acyl-carrier protein] => 3-oxo-cis-myristol-7-eoyl-[acyl-carrier protein] + acyl carrier protein + CO2 | cytosol | 2.3.1.41 | - | -
12mttritec2eACP[c][e]:nad[c]P+ oxidoreductase (A-specific) | 12-methyl-trans-tridec-2-enoyl-ACP + H+ + NADPH => 12-methyl-tridecanoyl-ACP + NADP+ | cytosol | 1.3.1.10 | g.31926.CDS.4579 | -
12-methyl-tridecanoyl-ACPmalonyl-[acyl-carrier-protein] C-acyltransferase (decarboxylating) | 12-methyl-tridecanoyl-ACP + H+ + Malonyl-[acyl-carrier protein] => 14-methyl-3-oxo-pentadecanoyl-ACP + acyl carrier protein + CO2 | cytosol | 2.3.1.41 | (g.31926.CDS.560 or g.31926.CDS.3140 or g.31926.CDS.1367) and (g.31926.CDS.79 or g.31926.CDS.3396 or g.31926.CDS.3655) | -
14-methyl-3-oxo-pentadecanoyl-ACPNADP+ oxidoreductase | 14-methyl-3-oxo-pentadecanoyl-ACP + H+ + NADPH <=> 14-methyl-3-hydroxy-pentadecanoyl-ACP + NADP+ | cytosol | 1.1.1.100 | g.31926.CDS.2407 or g.31926.CDS.3879 or g.31926.CDS.2913 or g.31926.CDS.1364 or g.31926.CDS.4419 or g.31926.CDS.785 or g.31926.CDS.3550 or g.31926.CDS.664 or g.31926.CDS.996 or g.31926.CDS.3383 or g.31926.CDS.50 | -
12-methyl-trans-tridec-2-enoyl-ACPNAD+ oxidoreductase (A-specific) | 12-methyl-trans-tridec-2-enoyl-ACP + H+ + NADH => 12-methyl-tridecanoyl-ACP + NAD+ | cytosol | 1.3.1.9 | g.31926.CDS.1489 | -
enoyl-[acyl-carrier-protein] reductase (NADH) (n-C14:0) | H+ + NADH + trans-Tetradec-2-enoyl-[acyl-carrier protein] => Myristoyl-ACP (n-C14:0ACP) + NAD+ | cytosol | 1.3.1.9 | g.31926.CDS.1489 | -
3-oxoacyl-[acyl-carrier-protein] synthase (n-C16:0) | H+ + Malonyl-[acyl-carrier protein] + Myristoyl-ACP (n-C14:0ACP) => 3-Oxohexadecanoyl-[acyl-carrier protein] + acyl carrier protein + CO2 | cytosol | 2.3.1.41 | ((g.31926.CDS.79 or g.31926.CDS.3396 or g.31926.CDS.3655) and (g.31926.CDS.1367 or g.31926.CDS.560 or g.31926.CDS.3140)) or g.31926.CDS.3640 | -
3-oxoacyl-[acyl-carrier-protein] reductase (n-C16:0) | 3-Oxohexadecanoyl-[acyl-carrier protein] + H+ + NADPH <=> R-3-hydroxypalmitoyl-[acyl-carrier protein] + NADP+ | cytosol | 1.1.1.100 | g.31926.CDS.2407 or g.31926.CDS.3879 or g.31926.CDS.2913 or g.31926.CDS.1364 or g.31926.CDS.4419 or g.31926.CDS.785 or g.31926.CDS.3550 or g.31926.CDS.664 or g.31926.CDS.996 or g.31926.CDS.3383 or g.31926.CDS.50 | -
enoyl-[acyl-carrier-protein] reductase (NADPH) (n-C14:0) | H+ + NADPH + trans-Tetradec-2-enoyl-[acyl-carrier protein] => Myristoyl-ACP (n-C14:0ACP) + NADP+ | cytosol | 1.3.1.10 | g.31926.CDS.4579 | -
14mtpentdec2eACP[c][e]:nad[c]P+ oxidoreductase (A-specific) | 14-methyl-trans-pentadec-2-enoyl-ACP + H+ + NADPH => 14-methyl-pentadecanoyl-ACP + NADP+ | cytosol | 1.3.1.10 | g.31926.CDS.4579 | -
14-methyl-trans-pentadec-2-enoyl-ACPNAD+ oxidoreductase (A-specific) | 14-methyl-trans-pentadec-2-enoyl-ACP + H+ + NADH => 14-methyl-pentadecanoyl-ACP + NAD+ | cytosol | 1.3.1.9 | g.31926.CDS.1489 | -
enoyl-[acyl-carrier-protein] reductase (NADH) (n-C16:0) | H+ + NADH + trans-Hexadec-2-enoyl-[acyl-carrier protein] => NAD+ + Palmitoyl-ACP (n-C16:0ACP) | cytosol | 1.3.1.9 | g.31926.CDS.1489 | -
3-oxoacyl-[acyl-carrier-protein] synthase (n-C18:0) | H+ + Malonyl-[acyl-carrier protein] + Palmitoyl-ACP (n-C16:0ACP) => 3-Oxooctadecanoyl-[acyl-carrier protein] + acyl carrier protein + CO2 | cytosol | 2.3.1.41 | (g.31926.CDS.3655 or g.31926.CDS.3396 or g.31926.CDS.79) and (g.31926.CDS.1367 or g.31926.CDS.560 or g.31926.CDS.3140) | -
3-oxoacyl-[acyl-carrier-protein] reductase (n-C18:0) | 3-Oxooctadecanoyl-[acyl-carrier protein] + H+ + NADPH <=> (R)-3-Hydroxyoctadecanoyl-[acyl-carrier protein] + NADP+ | cytosol | 1.1.1.100 | g.31926.CDS.3550 or g.31926.CDS.664 or g.31926.CDS.3383 or g.31926.CDS.50 or g.31926.CDS.996 or g.31926.CDS.1364 or g.31926.CDS.4419 or g.31926.CDS.785 or g.31926.CDS.3879 or g.31926.CDS.2913 or g.31926.CDS.2407 | -
enoyl-[acyl-carrier-protein] reductase (NADPH) (n-C16:0) | H+ + NADPH + trans-Hexadec-2-enoyl-[acyl-carrier protein] => NADP+ + Palmitoyl-ACP (n-C16:0ACP) | cytosol | 1.3.1.10 | g.31926.CDS.4579 | -
enoyl-[acyl-carrier-protein] reductase (NADH) (n-C18:0) | H+ + NADH + trans-octadec-2-enoyl-[acyl-carrier protein] => NAD+ + Octadecanoyl-ACP (n-C18:0ACP) | cytosol | 1.3.1.9 | g.31926.CDS.1489 | -
enoyl-[acyl-carrier-protein] reductase (NADPH) (n-C18:0) | H+ + NADPH + trans-octadec-2-enoyl-[acyl-carrier protein] => NADP+ + Octadecanoyl-ACP (n-C18:0ACP) | cytosol | 1.3.1.10 | g.31926.CDS.4579 | -
enoyl-[acyl-carrier-protein] reductase (NADH) (n-C4:0) | But-2-enoyl-[acyl-carrier protein] + H+ + NADH => Butyryl-ACP (n-C4:0ACP) + NAD+ | cytosol | 1.3.1.9 | g.31926.CDS.1489 | -
3-oxoacyl-[acyl-carrier-protein] synthase (n-C6:0) | Butyryl-ACP (n-C4:0ACP) + H+ + Malonyl-[acyl-carrier protein] => 3-Oxohexanoyl-[acyl-carrier protein] + acyl carrier protein + CO2 | cytosol | 2.3.1.41 | ((g.31926.CDS.560 or g.31926.CDS.3140 or g.31926.CDS.1367) and (g.31926.CDS.3655 or g.31926.CDS.3396 or g.31926.CDS.79)) or g.31926.CDS.3640 | -
3-oxoacyl-[acyl-carrier-protein] reductase (n-C6:0) | 3-Oxohexanoyl-[acyl-carrier protein] + H+ + NADPH <=> (R)-3-Hydroxyhexanoyl-[acyl-carrier protein] + NADP+ | cytosol | 1.1.1.100 | g.31926.CDS.4419 or g.31926.CDS.1364 or g.31926.CDS.785 or g.31926.CDS.3550 or g.31926.CDS.996 or g.31926.CDS.3383 or g.31926.CDS.50 or g.31926.CDS.664 or g.31926.CDS.2407 or g.31926.CDS.3879 or g.31926.CDS.2913 | -
enoyl-[acyl-carrier-protein] reductase (NADPH) (n-C4:0) | But-2-enoyl-[acyl-carrier protein] + H+ + NADPH => Butyryl-ACP (n-C4:0ACP) + NADP+ | cytosol | 1.3.1.10 | g.31926.CDS.4579 | -
4mtpent2eACP[c][e]:nad[c]P+ oxidoreductase (A-specific) | 4-methyl-trans-pent-2-enoyl-ACP + H+ + NADPH => 4-methyl-pentanoyl-ACP + NADP+ | cytosol | 1.3.1.10 | g.31926.CDS.4579 | -
4-methyl-pentanoyl-ACPmalonyl-[acyl-carrier-protein] C-acyltransferase (decarboxylating) | 4-methyl-pentanoyl-ACP + H+ + Malonyl-[acyl-carrier protein] => 6-methyl-3-oxo-heptanoyl-ACP + acyl carrier protein + CO2 | cytosol | 2.3.1.41 | (g.31926.CDS.560 or g.31926.CDS.3140 or g.31926.CDS.1367) and (g.31926.CDS.3396 or g.31926.CDS.79 or g.31926.CDS.3655) | -
6-methyl-3-oxo-heptanoyl-ACPNADP+ oxidoreductase | 6-methyl-3-oxo-heptanoyl-ACP + H+ + NADPH <=> 6-methyl-3-hydroxy-heptanoyl-ACP + NADP+ | cytosol | 1.1.1.100 | g.31926.CDS.785 or g.31926.CDS.4419 or g.31926.CDS.1364 or g.31926.CDS.3383 or g.31926.CDS.50 or g.31926.CDS.996 or g.31926.CDS.664 or g.31926.CDS.3550 or g.31926.CDS.2407 or g.31926.CDS.2913 or g.31926.CDS.3879 | -
4-methyl-trans-pent-2-enoyl-ACPNAD+ oxidoreductase (A-specific) | 4-methyl-trans-pent-2-enoyl-ACP + H+ + NADH => 4-methyl-pentanoyl-ACP + NAD+ | cytosol | 1.3.1.9 | g.31926.CDS.1489 | -
enoyl-[acyl-carrier-protein] reductase (NADH) (n-C6:0) | H+ + NADH + trans-Hex-2-enoyl-[acyl-carrier protein] => Hexanoyl-ACP (n-C6:0ACP) + NAD+ | cytosol | 1.3.1.9 | g.31926.CDS.1489 | -
3-oxoacyl-[acyl-carrier-protein] synthase (n-C8:0) | H+ + Hexanoyl-ACP (n-C6:0ACP) + Malonyl-[acyl-carrier protein] => 3-Oxooctanoyl-[acyl-carrier protein] + acyl carrier protein + CO2 | cytosol | 2.3.1.41 | ((g.31926.CDS.3396 or g.31926.CDS.3655 or g.31926.CDS.79) and (g.31926.CDS.560 or g.31926.CDS.3140 or g.31926.CDS.1367)) or g.31926.CDS.3640 | -
3-oxoacyl-[acyl-carrier-protein] reductase (n-C8:0) | 3-Oxooctanoyl-[acyl-carrier protein] + H+ + NADPH <=> (R)-3-Hydroxyoctanoyl-[acyl-carrier protein] + NADP+ | cytosol | 1.1.1.100 | g.31926.CDS.2913 or g.31926.CDS.3879 or g.31926.CDS.2407 or g.31926.CDS.50 or g.31926.CDS.3383 or g.31926.CDS.996 or g.31926.CDS.664 or g.31926.CDS.3550 or g.31926.CDS.785 or g.31926.CDS.4419 or g.31926.CDS.1364 | -
enoyl-[acyl-carrier-protein] reductase (NADPH) (n-C6:0) | H+ + NADPH + trans-Hex-2-enoyl-[acyl-carrier protein] => Hexanoyl-ACP (n-C6:0ACP) + NADP+ | cytosol | 1.3.1.10 | g.31926.CDS.4579 | -
6mthept2eACP[c][e]:nad[c]P+ oxidoreductase (A-specific) | 6-methyl-trans-hept-2-enoyl-ACP + H+ + NADPH => 6-methyl-heptanoyl-ACP + NADP+ | cytosol | 1.3.1.10 | g.31926.CDS.4579 | -
6-methyl-heptanoyl-ACPmalonyl-[acyl-carrier-protein] C-acyltransferase (decarboxylating) | 6-methyl-heptanoyl-ACP + H+ + Malonyl-[acyl-carrier protein] => 8-methyl-3-oxo-nonanoyl-ACP + acyl carrier protein + CO2 | cytosol | 2.3.1.41 | (g.31926.CDS.1367 or g.31926.CDS.560 or g.31926.CDS.3140) and (g.31926.CDS.3396 or g.31926.CDS.79 or g.31926.CDS.3655) | -
8-methyl-3-oxo-nonanoyl-ACPNADP+ oxidoreductase | 8-methyl-3-oxo-nonanoyl-ACP + H+ + NADPH <=> 8-methyl-3-hydroxy-nonanoyl-ACP + NADP+ | cytosol | 1.1.1.100 | g.31926.CDS.50 or g.31926.CDS.3383 or g.31926.CDS.996 or g.31926.CDS.664 or g.31926.CDS.3550 or g.31926.CDS.785 or g.31926.CDS.4419 or g.31926.CDS.1364 or g.31926.CDS.2913 or g.31926.CDS.3879 or g.31926.CDS.2407 | -
6-methyl-trans-hept-2-enoyl-ACPNAD+ oxidoreductase (A-specific) | 6-methyl-trans-hept-2-enoyl-ACP + H+ + NADH => 6-methyl-heptanoyl-ACP + NAD+ | cytosol | 1.3.1.9 | g.31926.CDS.1489 | -
enoyl-[acyl-carrier-protein] reductase (NADH) (n-C8:0) | H+ + NADH + trans-Oct-2-enoyl-[acyl-carrier protein] => NAD+ + Octanoyl-ACP (n-C8:0ACP) | cytosol | 1.3.1.9 | g.31926.CDS.1489 | -
3-oxoacyl-[acyl-carrier-protein] synthase (n-C10:0) | H+ + Malonyl-[acyl-carrier protein] + Octanoyl-ACP (n-C8:0ACP) => 3-Oxodecanoyl-[acyl-carrier protein] + acyl carrier protein + CO2 | cytosol | 2.3.1.41 | ((g.31926.CDS.3396 or g.31926.CDS.3655 or g.31926.CDS.79) and (g.31926.CDS.1367 or g.31926.CDS.3140 or g.31926.CDS.560)) or g.31926.CDS.3640 | -
3-oxoacyl-[acyl-carrier-protein] reductase (n-C10:0) | 3-Oxodecanoyl-[acyl-carrier protein] + H+ + NADPH <=> (R)-3-Hydroxydecanoyl-[acyl-carrier protein] + NADP+ | cytosol | 1.1.1.100 | g.31926.CDS.785 or g.31926.CDS.4419 or g.31926.CDS.1364 or g.31926.CDS.996 or g.31926.CDS.3383 or g.31926.CDS.50 or g.31926.CDS.664 or g.31926.CDS.3550 or g.31926.CDS.2407 or g.31926.CDS.2913 or g.31926.CDS.3879 | -
enoyl-[acyl-carrier-protein] reductase (NADPH) (n-C8:0) | H+ + NADPH + trans-Oct-2-enoyl-[acyl-carrier protein] => NADP+ + Octanoyl-ACP (n-C8:0ACP) | cytosol | 1.3.1.10 | g.31926.CDS.4579 | -
8mtnon2eACP[c][e]:nad[c]P+ oxidoreductase (A-specific) | 8-methyl-trans-non-2-enoyl-ACP + H+ + NADPH => 8-methyl-nonanoyl-ACP + NADP+ | cytosol | 1.3.1.10 | g.31926.CDS.4579 | -
8-methyl-nonanoyl-ACPmalonyl-[acyl-carrier-protein] C-acyltransferase (decarboxylating) | 8-methyl-nonanoyl-ACP + H+ + Malonyl-[acyl-carrier protein] => 10-methyl-3-oxo-undecanoyl-ACP + acyl carrier protein + CO2 | cytosol | 2.3.1.41 | (g.31926.CDS.560 or g.31926.CDS.3140 or g.31926.CDS.1367) and (g.31926.CDS.3655 or g.31926.CDS.3396 or g.31926.CDS.79) | -
10-methyl-3-oxo-undecanoyl-ACPNADP+ oxidoreductase | 10-methyl-3-oxo-undecanoyl-ACP + H+ + NADPH <=> 10-methyl-3-hydroxy-undecanoyl-ACP + NADP+ | cytosol | 1.1.1.100 | g.31926.CDS.3879 or g.31926.CDS.2913 or g.31926.CDS.2407 or g.31926.CDS.3550 or g.31926.CDS.50 or g.31926.CDS.3383 or g.31926.CDS.996 or g.31926.CDS.664 or g.31926.CDS.4419 or g.31926.CDS.1364 or g.31926.CDS.785 | -
8-methyl-trans-non-2-enoyl-ACPNAD+ oxidoreductase (A-specific) | 8-methyl-trans-non-2-enoyl-ACP + H+ + NADH => 8-methyl-nonanoyl-ACP + NAD+ | cytosol | 1.3.1.9 | g.31926.CDS.1489 | -
3-hydroxyacyl-CoA dehydratase (3-hydroxyisobutyryl-CoA) | 2-Methylprop-2-enoyl-CoA + H2O => (S)-3-Hydroxyisobutyryl-CoA | cytosol | 4.2.1.17 | g.31926.CDS.2034 or g.31926.CDS.635 or g.31926.CDS.303 | -
2-Methylprop-2-enoyl-CoA (2-Methylbut-2-enoyl-CoA) | 2-methylcrotonoyl-CoA(4-) + H2O <=> (2S,3S)-3-hydroxy-2-methylbutanoyl-CoA(4-) | cytosol | 4.2.1.17 | (g.31926.CDS.2034 or g.31926.CDS.635 or g.31926.CDS.303) or g.31926.CDS.4211 | -
3-hydroxyacyl-CoA dehydrogenase (2-Methylacetoacetyl-CoA) | (2S,3S)-3-hydroxy-2-methylbutanoyl-CoA(4-) + NAD+ <=> 2-methylacetoacetyl-CoA(4-) + H+ + NADH | cytosol | 1.1.1.35 | (g.31926.CDS.4211 and g.31926.CDS.4211) or g.31926.CDS.4211 | -
fatty-acid--CoA ligase (tetradecanoate) | ATP + CoA + tetradecanoate (n-C14:0) <=> AMP + Diphosphate + Tetradecanoyl-CoA (n-C14:0CoA) | cytosol | - | g.31926.CDS.2809 or g.31926.CDS.2987 or g.31926.CDS.3507 or g.31926.CDS.1919 or g.31926.CDS.3036 or g.31926.CDS.3371 or g.31926.CDS.3172 or g.31926.CDS.3466 or g.31926.CDS.1558 or g.31926.CDS.3553 or g.31926.CDS.962 | -
C160 Fatty Acid Activation | ATP + CoA + Hexadecanoate (n-C16:0) => AMP + Palmitoyl-CoA (n-C16:0CoA) + Diphosphate | cytosol | 6.2.1.3 | g.31926.CDS.1919 or g.31926.CDS.3507 or g.31926.CDS.2987 or g.31926.CDS.2809 or g.31926.CDS.3371 or g.31926.CDS.3036 or g.31926.CDS.3466 or g.31926.CDS.3172 or g.31926.CDS.962 or g.31926.CDS.3553 or g.31926.CDS.1558 | -
Fatty-Acid- Coenzyme A Ligase (Hexadecenoate) | ATP + CoA + Hexadecenoate (n-C16:1) <=> AMP + Hexadecenoyl-CoA (n-C16:1CoA) + Diphosphate | cytosol | - | g.31926.CDS.3466 or g.31926.CDS.3172 or g.31926.CDS.962 or g.31926.CDS.1558 or g.31926.CDS.3553 or g.31926.CDS.1919 or g.31926.CDS.3507 or g.31926.CDS.2987 or g.31926.CDS.2809 or g.31926.CDS.3371 or g.31926.CDS.3036 | -
C180 Fatty Acid Activation | ATP + CoA + octadecanoate (n-C18:0) => AMP + Diphosphate + Stearoyl-CoA (n-C18:0CoA) | cytosol | 6.2.1.3 | g.31926.CDS.3553 or g.31926.CDS.1558 or g.31926.CDS.962 or g.31926.CDS.3466 or g.31926.CDS.3172 or g.31926.CDS.3036 or g.31926.CDS.3371 or g.31926.CDS.2987 or g.31926.CDS.2809 or g.31926.CDS.1919 or g.31926.CDS.3507 | -
C181 Fatty Acid Activation | ATP + CoA + octadecenoate (n-C18:1) => AMP + Octadecenoyl-CoA (n-C18:1CoA) + Diphosphate | cytosol | 6.2.1.3 | g.31926.CDS.2809 or g.31926.CDS.2987 or g.31926.CDS.3507 or g.31926.CDS.1919 or g.31926.CDS.3036 or g.31926.CDS.3371 or g.31926.CDS.3172 or g.31926.CDS.3466 or g.31926.CDS.1558 or g.31926.CDS.3553 or g.31926.CDS.962 | -
fatty-acid--CoA ligase (ANTEISO15) | ATP + CoA + Fatty acid (Anteiso-C15:0) <=> fa4coa,Anteiso-C15:0 CoA Anteisopentadecanoyl-CoA + AMP + Diphosphate | cytosol | 6.2.1.3 | g.31926.CDS.3553 or g.31926.CDS.1558 or g.31926.CDS.962 or g.31926.CDS.3172 or g.31926.CDS.3466 or g.31926.CDS.3036 or g.31926.CDS.3371 or g.31926.CDS.2809 or g.31926.CDS.2987 or g.31926.CDS.3507 or g.31926.CDS.1919 | -
fatty-acid--CoA ligase (ANTEISO17) | ATP + CoA + Fatty acid (Anteiso-C17:0) <=> fa12coa,Anteiso-C17:0 CoA Anteisoheptadecanoyl-CoA + AMP + Diphosphate | cytosol | 6.2.1.3 | g.31926.CDS.1558 or g.31926.CDS.3553 or g.31926.CDS.962 or g.31926.CDS.3172 or g.31926.CDS.3466 or g.31926.CDS.3371 or g.31926.CDS.3036 or g.31926.CDS.2809 or g.31926.CDS.2987 or g.31926.CDS.3507 or g.31926.CDS.1919 | -
fatty-acid--CoA ligase (ISO14) | ATP + CoA + Fatty acid (Iso-C14:0) <=> AMP + fa1coa,Iso-C14:0 CoA Isotetradecanoyl-CoA + Diphosphate | cytosol | 6.2.1.3 | g.31926.CDS.3036 or g.31926.CDS.3371 or g.31926.CDS.2987 or g.31926.CDS.2809 or g.31926.CDS.1919 or g.31926.CDS.3507 or g.31926.CDS.3553 or g.31926.CDS.1558 or g.31926.CDS.962 or g.31926.CDS.3466 or g.31926.CDS.3172 | -
fatty-acid--CoA ligase (ISO15) | ATP + CoA + Fatty acid (Iso-C15:0) <=> AMP + fa3coa,Iso-C15:0 CoA Isopentadecanoyl-CoA + Diphosphate | cytosol | 6.2.1.3 | g.31926.CDS.3507 or g.31926.CDS.1919 or g.31926.CDS.2809 or g.31926.CDS.2987 or g.31926.CDS.3036 or g.31926.CDS.3371 or g.31926.CDS.3172 or g.31926.CDS.3466 or g.31926.CDS.962 or g.31926.CDS.3553 or g.31926.CDS.1558 | -
fatty-acid--CoA ligase (ISO16) | ATP + CoA + Fatty acid (iso-C16:0) <=> AMP + fa6coa,Iso-C16:0 CoA Isohexadecanoyl-CoA + Diphosphate | cytosol | 6.2.1.3 | g.31926.CDS.1558 or g.31926.CDS.3553 or g.31926.CDS.962 or g.31926.CDS.3172 or g.31926.CDS.3466 or g.31926.CDS.3371 or g.31926.CDS.3036 or g.31926.CDS.2809 or g.31926.CDS.2987 or g.31926.CDS.3507 or g.31926.CDS.1919 | -
fatty-acid--CoA ligase (ISO17) | ATP + CoA + Fatty acid (Iso-C17:0) <=> AMP + fa11coa, Iso-C17:0 CoA Isoheptadecanoyl-CoA + Diphosphate | cytosol | 6.2.1.3 | g.31926.CDS.2809 or g.31926.CDS.2987 or g.31926.CDS.3507 or g.31926.CDS.1919 or g.31926.CDS.3036 or g.31926.CDS.3371 or g.31926.CDS.3172 or g.31926.CDS.3466 or g.31926.CDS.1558 or g.31926.CDS.3553 or g.31926.CDS.962 | -
3-hydroxyacyl-CoA dehydrogenase (acetoacetyl-CoA) | Acetoacetyl-CoA + H+ + NADH <=> (S)-3-hydroxybutanoyl-CoA(4-) + NAD+ | cytosol | 1.1.1.35 | (g.31926.CDS.4211 and g.31926.CDS.4211) or g.31926.CDS.4211 | -
3-hydroxyacyl-CoA dehydratase (3-hydroxybutanoyl-CoA) | (S)-3-hydroxybutanoyl-CoA(4-) <=> crotonoyl-CoA(4-) + H2O | cytosol | 4.2.1.17 | g.31926.CDS.635 or g.31926.CDS.2034 or g.31926.CDS.303 | -
3-hydroxyacyl-CoA dehydrogenase (3-oxohexanoyl-CoA) | 3-Oxohexanoyl-CoA + H+ + NADH <=> (S)-3-Hydroxyhexanoyl-CoA + NAD+ | cytosol | 1.1.1.35 | (g.31926.CDS.4211 and g.31926.CDS.4211) or g.31926.CDS.4211 | -
3-hydroxyacyl-CoA dehydrogenase (3-oxooctanoyl-CoA) | 3-Oxooctanoyl-CoA + H+ + NADH <=> (S)-3-Hydroxyoctanoyl-CoA + NAD+ | cytosol | 1.1.1.35 | (g.31926.CDS.4211 and g.31926.CDS.4211) or g.31926.CDS.4211 | -
3-hydroxyacyl-CoA dehydratase (3-hydroxyoctanoyl-CoA) | (S)-3-Hydroxyoctanoyl-CoA <=> H2O + trans-Oct-2-enoyl-CoA | cytosol | 4.2.1.17 | g.31926.CDS.303 or g.31926.CDS.635 or g.31926.CDS.2034 | -
3-hydroxyacyl-CoA dehydrogenase (3-oxodecanoyl-CoA) | 3-Oxodecanoyl-CoA + H+ + NADH <=> (S)-3-Hydroxydecanoyl-CoA + NAD+ | cytosol | 1.1.1.35 | (g.31926.CDS.4211 and g.31926.CDS.4211) or g.31926.CDS.4211 | -
3-hydroxyacyl-CoA dehydratase (3-hydroxydecanoyl-CoA) | (S)-3-Hydroxydecanoyl-CoA <=> trans-Dec-2-enoyl-CoA + H2O | cytosol | 4.2.1.17 | g.31926.CDS.303 or g.31926.CDS.2034 or g.31926.CDS.635 | -
3-hydroxyacyl-CoA dehydrogenase (3-oxododecanoyl-CoA) | 3-Oxododecanoyl-CoA + H+ + NADH <=> (S)-3-Hydroxydodecanoyl-CoA + NAD+ | cytosol | 1.1.1.35 | (g.31926.CDS.4211 and g.31926.CDS.4211) or g.31926.CDS.4211 | -
3-hydroxyacyl-CoA dehydratase (3-hydroxydodecanoyl-CoA) | (S)-3-Hydroxydodecanoyl-CoA <=> trans-Dodec-2-enoyl-CoA + H2O | cytosol | 4.2.1.17 | g.31926.CDS.2034 or g.31926.CDS.635 or g.31926.CDS.303 | -
3-hydroxyacyl-CoA dehydrogenase (3-oxotetradecanoyl-CoA) | 3-Oxotetradecanoyl-CoA + H+ + NADH <=> (S)-3-Hydroxytetradecanoyl-CoA + NAD+ | cytosol | 1.1.1.35 | (g.31926.CDS.4211 and g.31926.CDS.4211) or g.31926.CDS.4211 | -
3-hydroxyacyl-CoA dehydratase (3-hydroxytetradecanoyl-CoA) | (S)-3-Hydroxytetradecanoyl-CoA <=> H2O + trans-Tetradec-2-enoyl-CoA | cytosol | 4.2.1.17 | g.31926.CDS.635 or g.31926.CDS.2034 or g.31926.CDS.303 | -
3-hydroxyacyl-CoA dehydrogenase (3-oxohexadecanoyl-CoA) | 3-oxopalmitoyl-CoA(4-) + H+ + NADH <=> (S)-3-Hydroxyhexadecanoyl-CoA + NAD+ | cytosol | 1.1.1.35 | (g.31926.CDS.4211 and g.31926.CDS.4211) or g.31926.CDS.4211 | -
3-hydroxyacyl-CoA dehydratase (3-hydroxyhexadecanoyl-CoA) | (S)-3-Hydroxyhexadecanoyl-CoA <=> H2O + trans-Hexadec-2-enoyl-CoA | cytosol | 4.2.1.17 | g.31926.CDS.635 or g.31926.CDS.2034 or g.31926.CDS.303 | -
3-hydroxyadipyl-CoA dehydrogenase (NADH) | (3S)-3-Hydroxyadipyl-CoA + NAD+ => H+ + NADH + 3-Oxoadipyl-CoA | cytosol | 1.1.1.35 | (g.31926.CDS.4211 and g.31926.CDS.4211) or g.31926.CDS.4211 | -
beta-ketoacyl-ACP synthase | Acetyl-ACP + H+ + Malonyl-[acyl-carrier protein] => acyl carrier protein + Acetoacetyl-ACP + CO2 | cytosol | 2.3.1.41 | ((g.31926.CDS.79 or g.31926.CDS.3396 or g.31926.CDS.3655) and (g.31926.CDS.560 or g.31926.CDS.3140 or g.31926.CDS.1367)) or g.31926.CDS.3640 | -
3-oxoacyl-[acyl-carrier-protein] reductase (n-C4:0) | Acetoacetyl-ACP + H+ + NADPH <=> (3R)-3-Hydroxyacyl-[acyl-carrier protein] + NADP+ | cytosol | 1.1.1.100 | g.31926.CDS.3879 or g.31926.CDS.2913 or g.31926.CDS.2407 or g.31926.CDS.3550 or g.31926.CDS.3383 or g.31926.CDS.50 or g.31926.CDS.996 or g.31926.CDS.664 or g.31926.CDS.4419 or g.31926.CDS.1364 or g.31926.CDS.785 | -
Palmitoyl Coenzyme A Hydrolase | arachidyl coenzyme A + H2O <=> arachidate + CoA + H+ | cytosol | - | g.31926.CDS.2509 | -

Subsystem: Fatty acid synthesis